Pathway: Proteasome - Cutaneotrichosporon cavernicola
KEGG pathway ccac03050
Organism: Cutaneotrichosporon cavernicola (Eukaryotes > Fungi > Basidiomycetes > Tremellomycetes)
Genes are placed on KEGG's reference pathway by orthology. The organism may not use every step.
Class: Genetic Information Processing > Folding, sorting and degradation

Genes
- RPN3 (CcaHIS019_0204670): uncharacterized protein [K03033]
- NAS2 (CcaHIS019_0509340): uncharacterized protein [K06693]
- RPN5 (CcaHIS019_0112470): uncharacterized protein [K03035]
- RPN6 (CcaHIS019_0307880): uncharacterized protein [K03036]
- RPN7 (CcaHIS019_0705250): uncharacterized protein [K03037]
- RPN8 (CcaHIS019_0604270): uncharacterized protein [K03038]
- RPN9 (CcaHIS019_0208220): uncharacterized protein [K03039]
- RPN11 (CcaHIS019_0510580): uncharacterized protein [K03030]
- RPN12 (CcaHIS019_0400870): uncharacterized protein [K03031]
- CcaverHIS019_0101630 (CcaHIS019_0101630): uncharacterized protein [K10881]
- RPN10 (CcaHIS019_0402680): uncharacterized protein [K03029]
- RPN1 (CcaHIS019_0607710): uncharacterized protein [K03028]
- RPN2 (CcaHIS019_0305160): uncharacterized protein [K03032]
- CcaverHIS019_0604070 (CcaHIS019_0604070): uncharacterized protein [K06691]
- RPT1 (CcaHIS019_0206930): uncharacterized protein [K03061]
- RPT2 (CcaHIS019_0300240): uncharacterized protein [K03062]
- RPT6 (CcaHIS019_0406580): uncharacterized protein [K03066]
- RPT4 (CcaHIS019_0304210): uncharacterized protein [K03064]
- RPT5 (CcaHIS019_0507770): uncharacterized protein [K03065]
- RPT3 (CcaHIS019_0100920): uncharacterized protein [K03063]
- SCL1 (CcaHIS019_0212770): uncharacterized protein [K02730; EC 3.4.25.1]
- PRE8 (CcaHIS019_0208800): uncharacterized protein [K02726; EC 3.4.25.1]
- PRE9 (CcaHIS019_0409650): uncharacterized protein [K02728; EC 3.4.25.1]
- PRE6 (CcaHIS019_0308120): uncharacterized protein [K02731; EC 3.4.25.1]
- PUP2 (CcaHIS019_0302030): uncharacterized protein [K02729; EC 3.4.25.1]
- PRE5 (CcaHIS019_0100620): uncharacterized protein [K02725; EC 3.4.25.1]
- PRE10 (CcaHIS019_0603700): uncharacterized protein [K02727; EC 3.4.25.1]
- PRE3 (CcaHIS019_0705480): uncharacterized protein [K02738; EC 3.4.25.1]
- PUP1 (CcaHIS019_0600620): uncharacterized protein [K02739; EC 3.4.25.1]
- PUP3 (CcaHIS019_0509370): uncharacterized protein [K02735; EC 3.4.25.1]
- PRE1 (CcaHIS019_0505570): uncharacterized protein [K02734; EC 3.4.25.1]
- PRE2 (CcaHIS019_0409770): uncharacterized protein [K02737; EC 3.4.25.1]
- PRE7 (CcaHIS019_0501050): uncharacterized protein [K02732; EC 3.4.25.1]
- PRE4 (CcaHIS019_0205270): uncharacterized protein [K02736; EC 3.4.25.1]
- CcaverHIS019_0311330 (CcaHIS019_0311330): uncharacterized protein [K11599]
